Organism: Ramlibacter rhizophilus. Proteins placed by automatic annotation (unreviewed entries).

Sub-pathway: xanthine from guanine
Step 1 of 1: guanine deaminase (EC 3.5.4.3). Genes: guaD (EZ242_08320, A0A4Z0BSD6)
  guanine + H2O + H(+) = xanthine + NH4(+) [RHEA:14665]

Pathway: guanine degradation (purine metabolism) in Ramlibacter rhizophilus.
